Organism: Hordeum vulgare
Source: MapMan bin assignment (PLAZA 5.0)

Genes assigned to this bin (25):
Horvu_MOREX_1H01G505500, Horvu_MOREX_1H01G574800, Horvu_MOREX_1H01G575000, Horvu_MOREX_1H01G575100, Horvu_MOREX_1H01G575200, Horvu_MOREX_1H01G575300, Horvu_MOREX_2H01G272200, Horvu_MOREX_5H01G486700, Horvu_MOREX_5H01G516400, Horvu_MOREX_5H01G643400, Horvu_MOREX_5H01G643500, Horvu_MOREX_5H01G643600, Horvu_MOREX_5H01G643700, Horvu_MOREX_5H01G643800, Horvu_MOREX_5H01G643900, Horvu_MOREX_6H01G109300, Horvu_MOREX_6H01G109400, Horvu_MOREX_6H01G109500, Horvu_MOREX_6H01G109600, Horvu_MOREX_6H01G109700, Horvu_MOREX_6H01G109800, Horvu_MOREX_6H01G583700, Horvu_MOREX_7H01G228800, Horvu_MOREX_7H01G228900, Horvu_MOREX_7H01G353000

MapMan bin: Photosynthesis > photophosphorylation > photosystem II > LHC-II complex > component LHCb1/2/3
Identifier: 1.1.1.1.1
Parent bin: Photosynthesis > photophosphorylation > photosystem II > LHC-II complex
